L-phenylalanine biosynthesis in Microbacterium telephonicum

Class: Amino-acid biosynthesis. Proteins placed by automatic annotation (unreviewed entries).

Sub-pathway: phenylpyruvate from prephenate
Step 1 of 1: prephenate dehydratase (EC 4.2.1.51). Genes: C7474_0411 (A0A498CAE8)
  prephenate + H(+) = 3-phenylpyruvate + CO2 + H2O [RHEA:21648]
